AGORA2 Catabacter hongkongensis HKU16: Glycolysis/gluconeogenesis
Organism: Catabacter hongkongensis HKU16
27 reactions and 60 genes.

reaction | equation | compartment | EC | gene rule | PMID
ALCD2x: alcohol dehydrogenase (ethanol) | Ethanol + NAD+ <-> Acetaldehyde + H+ + NADH | cytosol | 1.1.1.1, 1.1.1.71 | CHK_RS11120 or CHK_RS01520 or CHK_RS09000 or CHK_RS15280 or CHK_RS07375 or CHK_RS00380 or CHK_RS13175 or CHK_RS15310 | -
ALDD2x: Aldehyde Dehydrogenase (Acetaldehyde, NAD) | Acetaldehyde + H2O + NAD+ -> Acetate + 2 H+ + NADH | cytosol | 1.2.1.3, 1.2.1.5 | CHK_RS15285 or CHK_RS01810 | -
ENO: Enolase | D-Glycerate 2-phosphate <-> H2O + Phosphoenolpyruvate | cytosol | 4.2.1.11 | CHK_RS12415 | -
PYK: Pyruvate Kinase | ADP + H+ + Phosphoenolpyruvate -> ATP + Pyruvate | cytosol | 2.7.1.40 | CHK_RS06355 | -
LDH_L: L-Lactate Dehydrogenase | L-lactate + NAD+ <-> H+ + NADH + Pyruvate | cytosol | 1.1.1.27 | CHK_RS12200 or CHK_RS15275 | -
PPDK: Pyruvate,phosphate dikinase. | ATP + phosphate + Pyruvate -> AMP + H+ + Phosphoenolpyruvate + Diphosphate | cytosol | 2.7.9.1 | CHK_RS13205 | -
FRUK: fructose-1-phosphate kinase | ATP + D-Fructose 1-phosphate -> ADP + D-Fructose 1,6-bisphosphate + H+ | cytosol | 2.7.1.56 | unknown gene and CHK_RS06360 | -
FBA: Fructose-Bisphosphate Aldolase | D-Fructose 1,6-bisphosphate <-> Dihydroxyacetone phosphate + Glyceraldehyde 3-phosphate | cytosol | 4.1.2.13 | CHK_RS03035 or CHK_RS15690 or CHK_RS10545 or CHK_RS11770 or CHK_RS06990 | -
TPI: Triose-Phosphate Isomerase | Dihydroxyacetone phosphate <-> Glyceraldehyde 3-phosphate | cytosol | 5.3.1.1 | CHK_RS14320 or CHK_RS14600 or CHK_RS04420 or CHK_RS03885 | -
GAPD: Glyceraldehyde-3-Phosphate Dehydrogenase | Glyceraldehyde 3-phosphate + NAD+ + phosphate <-> 3-Phospho-D-glyceroyl phosphate + H+ + NADH | cytosol | 1.2.1.12, 1.2.1.59 | (CHK_RS00330 or CHK_RS09780) or CHK_RS11785 | -
GAPD_NADP: D-Glyceraldehyde-3-phosphate:NADP+ oxidoreductase(phosphorylating) | Glyceraldehyde 3-phosphate + NADP+ + phosphate <-> 3-Phospho-D-glyceroyl phosphate + H+ + NADPH | cytosol | 1.2.1.13, 1.2.1.59 | CHK_RS00330 or CHK_RS09780 | -
PGK: Phosphoglycerate Kinase | 3-Phospho-D-glycerate + ATP <-> 3-Phospho-D-glyceroyl phosphate + ADP | cytosol | 2.7.2.3 | CHK_RS09415 or CHK_RS00115 or CHK_RS02675 or CHK_RS06175 or CHK_RS04425 | -
FBP: Fructose-Bisphosphatase | D-Fructose 1,6-bisphosphate + H2O -> D-Fructose 6-phosphate + phosphate | cytosol | 3.1.3.11 | CHK_RS10275 | -
G6PI3: beta-D-Glucose 6-phosphate ketol-isomerase | beta-D-glucose 6-phosphate <-> D-Fructose 6-phosphate | cytosol | 5.3.1.9 | CHK_RS01270 | -
PFK: Phosphofructokinase | ATP + D-Fructose 6-phosphate -> ADP + D-Fructose 1,6-bisphosphate + H+ | cytosol | 2.7.1.11 | CHK_RS09270 or CHK_RS04320 | -
PGI: Glucose-6-Phosphate Isomerase | D-Glucose 6-phosphate <-> D-Fructose 6-phosphate | cytosol | 5.3.1.9 | CHK_RS01270 | -
GALM1r: aldose 1-epimerase (glucose), reversible | beta D-glucose <-> D-glucose | cytosol | 5.1.3.3 | CHK_RS02150 | -
HEX1: Hexokinase (D-Glucose:ATP) | ATP + D-glucose -> ADP + D-Glucose 6-phosphate + H+ | cytosol | 2.7.1.1, 2.7.1.2 | - | -
G6PI: alpha-D-Glucose 6-phosphate ketol-isomerase | D-Glucose 6-phosphate <-> beta-D-glucose 6-phosphate | cytosol | 5.3.1.9 | CHK_RS01270 | -
PGMT2: phosphoglucomutase | beta D-Glucose 1-phosphate <-> beta-D-glucose 6-phosphate | cytosol | 5.4.2.2 | CHK_RS01595 | -
PGMT: Phosphoglucomutase | D-Glucose 1-phosphate <-> D-Glucose 6-phosphate | cytosol | 5.4.2.2, 5.4.2.5, 5.4.2.8 | - | -
GLGC: glucose-1-phosphate adenylyltransferase | ATP + D-Glucose 1-phosphate + H+ -> ADP alpha-D-glucoside(2-) + Diphosphate | cytosol | 2.7.7.27 | CHK_RS01255 and CHK_RS01260 | -
PDHbr: pyruvate dehydrogenase (dihydrolipoamide) reversible | S-Acetyldihydrolipoamide + CoA <-> Acetyl-CoA + dihydrolipoamide | cytosol | 2.3.1.12 | (CHK_RS08940 or CHK_RS11485 or CHK_RS13590 or CHK_RS03030 or CHK_RS06985 or CHK_RS10865 or CHK_RS04835) or (CHK_RS13070 or CHK_RS12255 or CHK_RS05060) | -
PDHc: pyruvate dehydrogenase (dihydrolipoamide dehydrogenase) | dihydrolipoamide + NAD+ -> H+ + lipoamide + NADH | cytosol | 1.8.1.4 | (CHK_RS05055 or CHK_RS03025 or CHK_RS04830 or CHK_RS11490) or CHK_RS10870 or CHK_RS12250 or CHK_RS13075 | -
PFK_2: Phosphofructokinase | ATP + D-Tagatose 6-phosphate -> ADP + H+ + D-Tagatose 1,6-biphosphate | cytosol | 2.7.1.11 | (CHK_RS06360 and unknown gene) or (CHK_RS04320 or CHK_RS09270) | -
PGM: Phosphoglycerate Mutase | D-Glycerate 2-phosphate <-> 3-Phospho-D-glycerate | cytosol | 5.4.2.1, 5.4.2.11, 5.4.2.12 | CHK_RS04415 or CHK_RS09370 | -
r0392: D-Glyceraldehyde:NAD+ Oxidoreductase Ec:1.2.1.3 | D-Glyceraldehyde + H2O + NAD+ <-> D-glycerate + 2 H+ + NADH | cytosol | 1.2.1.3 | CHK_RS01810 or CHK_RS15285 | -

Genes: CHK_RS11120, CHK_RS01520, CHK_RS09000, CHK_RS15280, CHK_RS07375, CHK_RS00380, CHK_RS13175, CHK_RS15310, CHK_RS15285, CHK_RS01810, CHK_RS12415, CHK_RS03035, CHK_RS15690, CHK_RS10545, CHK_RS11770, CHK_RS06990, CHK_RS10275, CHK_RS06360, CHK_RS01270, CHK_RS02150, CHK_RS00330, CHK_RS09780, CHK_RS11785, CHK_RS01255, CHK_RS01260, CHK_RS12200, CHK_RS15275, CHK_RS08940, CHK_RS11485, CHK_RS13590, CHK_RS03030, CHK_RS06985, CHK_RS10865, CHK_RS04835, CHK_RS13070, CHK_RS12255, CHK_RS05060, CHK_RS05055, CHK_RS03025, CHK_RS04830, CHK_RS11490, CHK_RS10870, CHK_RS12250, CHK_RS13075, CHK_RS09270, CHK_RS04320, CHK_RS09415, CHK_RS00115, CHK_RS02675, CHK_RS06175, CHK_RS04425, CHK_RS04415, CHK_RS09370, CHK_RS01595, CHK_RS13205, CHK_RS06355, CHK_RS14320, CHK_RS14600, CHK_RS04420, CHK_RS03885